Peptidoglycan biosynthesis in Helicobacter cetorum MIT 99-5656

Class: Cell wall biogenesis. Proteins placed by automatic annotation (unreviewed entries).

Member: D-alanine--D-alanine ligase (EC 6.3.2.4). Genes: ddl (HCD_06810, I0ETU2)
  2 D-alanine + ATP = D-alanyl-D-alanine + ADP + phosphate + H(+) [RHEA:11224]
Member: UDP-N-acetylmuramate dehydrogenase (EC 1.3.1.98). Genes: murB (HCD_00685, I0EQF0)
  UDP-N-acetyl-alpha-D-muramate + NADP(+) = UDP-N-acetyl-3-O-(1-carboxyvinyl)-alpha-D-glucosamine + NADPH + H(+) [RHEA:12248]
Member: glutamate racemase (EC 5.1.1.3). Genes: murI (HCD_05440, I0ET21)
  L-glutamate = D-glutamate [RHEA:12813]
Member: UDP-N-acetylmuramoyl-L-alanine--D-glutamate ligase (EC 6.3.2.9). Genes: murD (HCD_01565, I0EQX6)
  UDP-N-acetyl-alpha-D-muramoyl-L-alanine + D-glutamate + ATP = UDP-N-acetyl-alpha-D-muramoyl-L-alanyl-D-glutamate + ADP + phosphate + H(+) [RHEA:16429]
Member: UDP-N-acetylglucosamine 1-carboxyvinyltransferase (EC 2.5.1.7). Genes: murA (HCD_06755, I0ETT1)
  phosphoenolpyruvate + UDP-N-acetyl-alpha-D-glucosamine = UDP-N-acetyl-3-O-(1-carboxyvinyl)-alpha-D-glucosamine + phosphate [RHEA:18681]
Member: UDP-N-acetylmuramate--L-alanine ligase (EC 6.3.2.8). Genes: murC (HCD_05725, I0ET78)
  UDP-N-acetyl-alpha-D-muramate + L-alanine + ATP = UDP-N-acetyl-alpha-D-muramoyl-L-alanine + ADP + phosphate + H(+) [RHEA:23372]
Member: UDP-N-acetylmuramoyl-L-alanyl-D-glutamate--2,6-diaminopimelate ligase (EC 6.3.2.13). Genes: murE (HCD_04410, I0ESH7)
  UDP-N-acetyl-alpha-D-muramoyl-L-alanyl-D-glutamate + meso-2,6-diaminopimelate + ATP = UDP-N-acetyl-alpha-D-muramoyl-L-alanyl-gamma-D-glutamyl-meso-2,6-diaminopimelate + ADP + phosphate + H(+) [RHEA:23676]
Member: peptidoglycan glycosyltransferase (EC 2.4.99.28). Genes: HCD_01265 (I0EQR6)
  [GlcNAc-(1->4)-Mur2Ac(oyl-L-Ala-gamma-D-Glu-L-Lys-D-Ala-D-Ala)](n)-di-trans,octa-cis-undecaprenyl diphosphate + beta-D-GlcNAc-(1->4)-Mur2Ac(oyl-L-Ala-gamma-D-Glu-L-Lys-D-Ala-D-Ala)-di-trans,octa-cis-undecaprenyl diphosphate = [GlcNAc-(1->4)-Mur2Ac(oyl-L-Ala-gamma-D-Glu-L-Lys-D-Ala-D-Ala)](n+1)-di-trans,octa-cis-undecaprenyl diphosphate + di-trans,octa-cis-undecaprenyl diphosphate + H(+) [RHEA:23708]
Member: phospho-N-acetylmuramoyl-pentapeptide-transferase (EC 2.7.8.13). Genes: mraY (HCD_01570, I0EQX7)
  UDP-N-acetyl-alpha-D-muramoyl-L-alanyl-gamma-D-glutamyl-meso-2,6-diaminopimeloyl-D-alanyl-D-alanine + di-trans,octa-cis-undecaprenyl phosphate = di-trans,octa-cis-undecaprenyl diphospho-N-acetyl-alpha-D-muramoyl-L-alanyl-D-glutamyl-meso-2,6-diaminopimeloyl-D-alanyl-D-alanine + UMP [RHEA:28386]
Member: undecaprenyldiphospho-muramoylpentapeptide beta-N-acetylglucosaminyltransferase (EC 2.4.1.227). Genes: murG (HCD_07855, I0EUD9)
  di-trans,octa-cis-undecaprenyl diphospho-N-acetyl-alpha-D-muramoyl-L-alanyl-D-glutamyl-meso-2,6-diaminopimeloyl-D-alanyl-D-alanine + UDP-N-acetyl-alpha-D-glucosamine = di-trans,octa-cis-undecaprenyl diphospho-[N-acetyl-alpha-D-glucosaminyl-(1->4)]-N-acetyl-alpha-D-muramoyl-L-alanyl-D-glutamyl-meso-2,6-diaminopimeloyl-D-alanyl-D-alanine + UDP + H(+) [RHEA:31227]
Other members. Genes: murJ (HCD_01890, I0ER36), HCD_05445 (I0ET22)
